Other types of O-glycan biosynthesis - Akanthomyces muscarius
KEGG pathway amus00514
Organism: Akanthomyces muscarius (Eukaryotes > Fungi > Ascomycetes > Sordariomycetes)
The steps and any description are KEGG's general ones. This genome's genes are matched to them by orthology.
Class: Metabolism > Glycan biosynthesis and metabolism

Reactions
  Dolichyl phosphate D-mannose + [Protein]-L-serine <=> Dolichyl phosphate + G13027 (R07620, EC 2.4.1.109). Catalysed by dolichyl-phosphate-mannose-protein mannosyltransferase: LMH87_001800, LMH87_005260, LMH87_009572.
  GDP-D-mannose + G13027 <=> GDP + G10737 (R09300, EC 2.4.1.-). Catalysed by alpha 1,2-mannosyltransferase: LMH87_012255.
  GDP-D-mannose + G10737 <=> GDP + G10842 (R09301, EC 2.4.1.-). Catalysed by alpha 1,2-mannosyltransferase: LMH87_012255.
  GDP-D-mannose + G10842 <=> GDP + G10843 (R09302). Catalysed by alpha 1,3-mannosyltransferase: LMH87_002794.
  GDP-D-mannose + G10843 <=> GDP + G11055 (R09303, EC 2.4.1.-). Catalysed by alpha 1,3-mannosyltransferase: LMH87_002794.
